Upstream protein: Becn1
Organism: Rattus norvegicus (translated from human by orthology)
Modification: phosphorylation
Evidence: text mining, prediction, high-throughput screens or automatic expansion of pathway diagrams; not curated as such by hand; the effect may be indirect
Protein name: Beclin-1

Proteins and sites reported downstream:
Becn1: Thr117 [REACH; PMID 29717115]
Pik3c3: Thr163 [REACH; PMID 23332761]; Ser165 [REACH; PMID 23332761]
Rela: Ser535 [REACH; PMID 31054328]